Molybdopterin biosynthesis in Boseongicola aestuarii

Class: Cofactor biosynthesis. Proteins placed by automatic annotation (unreviewed entries).

Member: molybdopterin synthase (EC 2.8.1.12). Genes: moaE (BOA8489_02685, A0A238J1E5)
  2 [molybdopterin-synthase sulfur-carrier protein]-C-terminal-Gly-aminoethanethioate + cyclic pyranopterin phosphate + H2O = molybdopterin + 2 [molybdopterin-synthase sulfur-carrier protein]-C-terminal Gly-Gly + 2 H(+) [RHEA:26333]
Member: molybdopterin molybdotransferase (EC 2.10.1.1). Genes: moeA_1 (BOA8489_00206, A0A238IUZ2), moeA_2 (BOA8489_02803, A0A238J1Y4)
  adenylyl-molybdopterin + molybdate = Mo-molybdopterin + AMP + H(+) [RHEA:35047]
Member: GTP 3',8-cyclase (EC 4.1.99.22). Genes: moaA (BOA8489_02427, A0A238J1V0)
  GTP + AH2 + S-adenosyl-L-methionine = (8S)-3',8-cyclo-7,8-dihydroguanosine 5'-triphosphate + 5'-deoxyadenosine + L-methionine + A + H(+) [RHEA:49576]
Member: cyclic pyranopterin monophosphate synthase (EC 4.6.1.17). Genes: moaC (BOA8489_00207, A0A238IUX2)
  (8S)-3',8-cyclo-7,8-dihydroguanosine 5'-triphosphate = cyclic pyranopterin phosphate + diphosphate [RHEA:49580]
Other members. Genes: moaB (BOA8489_01285, A0A238IYT1)
